Glutathione metabolism in Halomonas stenophila

Class: Sulfur metabolism. Proteins placed by automatic annotation (unreviewed entries).

Member: glutathione gamma-glutamate hydrolase (EC 3.4.19.13); gamma-glutamyltransferase (EC 2.3.2.2). Genes: FHR97_001274 (A0A7W5HJ32)
  glutathione + H2O = L-cysteinylglycine + L-glutamate [RHEA:28807]
  an N-terminal (5-L-glutamyl)-[peptide] + an alpha-amino acid = 5-L-glutamyl amino acid + an N-terminal L-alpha-aminoacyl-[peptide] [RHEA:23904]
  an S-substituted glutathione + H2O = an S-substituted L-cysteinylglycine + L-glutamate [RHEA:59468]
